Target: F12
Organism: Rattus norvegicus (translated from human by orthology)
Evidence: text mining, prediction, high-throughput screens or automatic expansion of pathway diagrams; not curated as such by hand
Identifier: A0A0H2UI19

Text-mined or predicted regulation:
1. A6JDX4 induces transcription of F12 [ExTRI; PMID 17939191]
2. Epas1 induces transcription of F12 [ExTRI; PMID 18838541]
3. Smad3 (SMAD family member 3) induces transcription of F12 [GEREDB; PMID 20142324]
4. Spi1 induces transcription of F12 [ExTRI; PMID 11926990]
5. Transcription factors without a cited paper, each regulates transcription of F12: A0A8I5ZMQ8, Egr1, Ets1 [PAZAR, DoRothEA confidence D]; Esr2, Zhx2 [ReMap, DoRothEA confidence D]; Tfap2c [ARACNe-GTEx, PAZAR, DoRothEA confidence D]